Pathway: Proteasome - Hyla sarda (Sardinian treefrog)
KEGG pathway hsq03050
Organism: Hyla sarda (Sardinian treefrog) (Eukaryotes > Animals > Amphibians > Anura)
Genes are placed on KEGG's reference pathway by orthology. The organism may not use every step.
Only part of this genome's gene assignments is listed here.
Class: Genetic Information Processing > Folding, sorting and degradation

The proteasome is a protein-destroying apparatus involved in many essential cellular functions, such as regulation of cell cycle, cell differentiation, signal transduction pathways, antigen processing for appropriate immune responses, stress signaling, inflammatory responses, and apoptosis. It is capable of degrading a variety of cellular proteins in a rapid and timely fashion and most substrate proteins are modified by ubiquitin before their degradation by the proteasome. The proteasome is a large protein complex consisting of a proteolytic core called the 20S particle and ancillary factors that regulate its activity in various ways. The most common form is the 26S proteasome containing one 20S core particle and two 19S regulatory particles that enable the proteasome to degrade ubiquitinated proteins by an ATP-dependent mechanism. Another form is the immunoproteasome containing two 11S regulatory particles, PA28 alpha and PA28 beta, which are induced by interferon gamma under the conditions of intensified immune response. Other regulatory particles include PA28 gamma and PA200. Although PA28 gamma also belongs to a family of activators of the 20S proteasome, it is localized within the nucleus and forms a homoheptamer. PA28 gamma has been implicated in the regulation of cell cycle progression and apoptosis. PA200 has been identified as a large nuclear protein that stimulates proteasomal hydrolysis of peptides.

## Genes
- PSMA1 (130342874): 20S proteasome subunit alpha 6 [K02725; EC 3.4.25.1]
- PSMA2 (130273532): 20S proteasome subunit alpha 2 [K02726; EC 3.4.25.1]
- PSMA3 (130295434): 20S proteasome subunit alpha 7 [K02727; EC 3.4.25.1]
- PSMA4 (130368022): 20S proteasome subunit alpha 3 [K02728; EC 3.4.25.1]
- PSMA5 (130356386): 20S proteasome subunit alpha 5 [K02729; EC 3.4.25.1]
- PSMA6 (130295487): 20S proteasome subunit alpha 1 [K02730; EC 3.4.25.1]
- PSMA7 (130297067): 20S proteasome subunit alpha 4 [K02731; EC 3.4.25.1]
- PSMB1 (130362482): 20S proteasome subunit beta 6 [K02732; EC 3.4.25.1]
- PSMB2 (130356129): 20S proteasome subunit beta 4 [K02734; EC 3.4.25.1]
- PSMB3 (130296484): 20S proteasome subunit beta 3 [K02735; EC 3.4.25.1]
- PSMB4 (130295187): 20S proteasome subunit beta 7 [K02736; EC 3.4.25.1]
- PSMB5 (130276937): 20S proteasome subunit beta 5 [K02737; EC 3.4.25.1]
- PSMB6 (130367552): 20S proteasome subunit beta 1 [K02738; EC 3.4.25.1]
- PSMB8 (130290978): 20S proteasome subunit beta 8 [K02740; EC 3.4.25.1]
- PSMD2 (130361938): 26S proteasome regulatory subunit N1 [K03028]
- PSMD4 (130330286): 26S proteasome regulatory subunit N10 [K03029]
- PSMD14 (130285472): 26S proteasome regulatory subunit N11 [K03030]
- PSMD8 (130290332): 26S proteasome regulatory subunit N12 [K03031]
- PSMD1 (130361901): 26S proteasome regulatory subunit N2 [K03032]
- PSMD3 (130296665): 26S proteasome regulatory subunit N3 [K03033]
- PSMD12 (130297521): 26S proteasome regulatory subunit N5 [K03035]
- PSMD11 (130296853): 26S proteasome regulatory subunit N6 [K03036]
- PSMD6 (130275905): 26S proteasome regulatory subunit N7 [K03037]
- PSMD7 (130276477): 26S proteasome regulatory subunit N8 [K03038]
- PSMD13 (130276856): 26S proteasome regulatory subunit N9 [K03039]
- PSMC2 (130368967): 26S proteasome regulatory subunit T1 [K03061]
- PSMC6 (130295900): 26S proteasome regulatory subunit T4 [K03064]
- PSMC3 (130276737): 26S proteasome regulatory subunit T5 [K03065]
- ADRM1 (130297054): 26S proteasome regulatory subunit N13 [K06691]
- PSME3 (130296389): proteasome activator subunit 3 (PA28 gamma) [K06698]
- PSME4 (130362732): proteasome activator subunit 4 [K06699]
- SEM1 (130272497): 26 proteasome complex subunit DSS1 [K10881]
- POMP (130358506): proteasome maturation protein [K11599]
